Peptidoglycan biosynthesis - Schaalia meyeri
KEGG pathway amy00550
Organism: Schaalia meyeri (Prokaryotes > Bacteria > Actinomycetota > Schaalia)
Genes are placed on KEGG's reference pathway by orthology. The organism may not use every step.
Class: Metabolism > Glycan biosynthesis and metabolism

Peptidoglycan is a macromolecule made of long aminosugar strands cross-linked by short peptides. It forms the cell wall in bacteria surrounding the cytoplasmic membrane. The glycan strands are typically comprised of repeating N-acetylglucosamine (GlcNAc) and N-acetylmuramic acid (MurNAc) disaccharides. Each MurNAc is linked to a peptide of three to five amino acid residues. Disaccharide subunits are first assembled on the cytoplasmic side of the bacterial membrane on a polyisoprenoid anchor (lipid I and II). Polymerization of disaccharide subunits by transglycosylases and cross-linking of glycan strands by transpeptidases occur on the other side of the membrane. Bacterial cell wall biosynthesis inhibitors form a major class of antibiotics.

Reactions
UDP-N-acetyl-alpha-D-glucosamine => UDP-N-acetyl-3-(1-carboxyvinyl)-D-glucosamine. Phosphoenolpyruvate + UDP-N-acetyl-alpha-D-glucosamine <=> UDP-N-acetyl-3-(1-carboxyvinyl)-D-glucosamine + Orthophosphate (R00660, EC 2.5.1.7). Catalysed by UDP-N-acetylglucosamine 1-carboxyvinyltransferase: ADJ76_04550.
UDP-N-acetyl-3-(1-carboxyvinyl)-D-glucosamine => UDP-N-acetylmuramate. UDP-N-acetylmuramate + NAD+ <=> UDP-N-acetyl-3-(1-carboxyvinyl)-D-glucosamine + NADH + H+ (R03191, EC 1.3.1.98). Catalysed by UDP-N-acetylmuramate dehydrogenase: ADJ76_06050.
UDP-N-acetylmuramate => UDP-N-acetylmuramoyl-L-alanine. ATP + UDP-N-acetylmuramate + L-Alanine <=> ADP + Orthophosphate + UDP-N-acetylmuramoyl-L-alanine (R03193, EC 6.3.2.8). Catalysed by UDP-N-acetylmuramate--alanine ligase: ADJ76_02105.
UDP-N-acetylmuramoyl-L-alanine => UDP-N-acetylmuramoyl-L-alanyl-D-glutamate. ATP + UDP-N-acetylmuramoyl-L-alanine + D-Glutamate <=> ADP + Orthophosphate + UDP-N-acetylmuramoyl-L-alanyl-D-glutamate (R02783, EC 6.3.2.9). Catalysed by UDP-N-acetylmuramoylalanine--D-glutamate ligase: murD (ADJ76_02090).
UDP-N-acetylmuramoyl-L-alanyl-gamma-D-glutamyl-L-lysine + D-Alanyl-D-alanine => UDPMurNAc(oyl-L-Ala-D-gamma-Glu-L-Lys-D-Ala-D-Ala). ATP + UDP-N-acetylmuramoyl-L-alanyl-gamma-D-glutamyl-L-lysine + D-Alanyl-D-alanine <=> ADP + Orthophosphate + UDPMurNAc(oyl-L-Ala-D-gamma-Glu-L-Lys-D-Ala-D-Ala) (R04573, EC 6.3.2.10). Catalysed by UDP-N-acetylmuramoyl-tripeptide--D-alanyl-D-alanine ligase: ADJ76_02080.
UDPMurNAc(oyl-L-Ala-D-gamma-Glu-L-Lys-D-Ala-D-Ala) + di-trans,poly-cis-Undecaprenyl phosphate => MurAc(oyl-L-Ala-D-gamma-Glu-L-Lys-D-Ala-D-Ala)-diphospho-undecaprenol. UDPMurNAc(oyl-L-Ala-D-gamma-Glu-L-Lys-D-Ala-D-Ala) + di-trans,poly-cis-Undecaprenyl phosphate <=> UMP + MurAc(oyl-L-Ala-D-gamma-Glu-L-Lys-D-Ala-D-Ala)-diphospho-undecaprenol (R05629, EC 2.7.8.13). Catalysed by phospho-N-acetylmuramoyl-pentapeptide-transferase: ADJ76_02085.
MurAc(oyl-L-Ala-D-gamma-Glu-L-Lys-D-Ala-D-Ala)-diphospho-undecaprenol => Undecaprenyl-diphospho-N-acetylmuramoyl-(N-acetylglucosamine)-L-alanyl-gamma-D-glutamyl-L-lysyl-D-alanyl-D-alanine. MurAc(oyl-L-Ala-D-gamma-Glu-L-Lys-D-Ala-D-Ala)-diphospho-undecaprenol + UDP-N-acetyl-alpha-D-glucosamine <=> Undecaprenyl-diphospho-N-acetylmuramoyl-(N-acetylglucosamine)-L-alanyl-gamma-D-glutamyl-L-lysyl-D-alanyl-D-alanine + UDP (R05662, EC 2.4.1.227). Catalysed by UDP-N-acetylglucosamine--N-acetylmuramyl-(pentapeptide) pyrophosphoryl-undecaprenol N-acetylglucosamine transferase: ADJ76_02100.
Undecaprenyl-diphospho-N-acetylmuramoyl-(N-acetylglucosamine)-L-alanyl-gamma-D-glutamyl-L-lysyl-D-alanyl-D-alanine => Undecaprenyl-diphospho-N-acetylmuramoyl-(N-acetylglucosamine)-L-alanyl-D-isoglutaminyl-L-lysyl-D-alanyl-D-alanine. ATP + Undecaprenyl-diphospho-N-acetylmuramoyl-(N-acetylglucosamine)-L-alanyl-gamma-D-glutamyl-L-lysyl-D-alanyl-D-alanine + Ammonia <=> ADP + Orthophosphate + Undecaprenyl-diphospho-N-acetylmuramoyl-(N-acetylglucosamine)-L-alanyl-D-isoglutaminyl-L-lysyl-D-alanyl-D-alanine (R05030, EC 6.3.5.13). Catalysed by lipid II isoglutaminyl synthase (glutamine-hydrolysing): ADJ76_08880; lipid II isoglutaminyl synthase (glutamine-hydrolysing): ADJ76_08875.
UDP-N-acetylmuramoyl-L-alanyl-D-glutamate => UDP-N-acetylmuramoyl-L-alanyl-gamma-D-glutamyl-meso-2,6-diaminopimelate. ATP + UDP-N-acetylmuramoyl-L-alanyl-D-glutamate + meso-2,6-Diaminoheptanedioate <=> ADP + Orthophosphate + UDP-N-acetylmuramoyl-L-alanyl-gamma-D-glutamyl-meso-2,6-diaminopimelate (R02788, EC 6.3.2.13). Catalysed by UDP-N-acetylmuramoyl-L-alanyl-D-glutamate--2,6-diaminopimelate ligase: ADJ76_03095.
UDP-N-acetylmuramoyl-L-alanyl-gamma-D-glutamyl-meso-2,6-diaminopimelate + D-Alanyl-D-alanine => UDP-N-acetylmuramoyl-L-alanyl-D-glutamyl-6-carboxy-L-lysyl-D-alanyl-D-alanine. ATP + UDP-N-acetylmuramoyl-L-alanyl-gamma-D-glutamyl-meso-2,6-diaminopimelate + D-Alanyl-D-alanine <=> ADP + Orthophosphate + UDP-N-acetylmuramoyl-L-alanyl-D-glutamyl-6-carboxy-L-lysyl-D-alanyl-D-alanine (R04617, EC 6.3.2.10). Catalysed by UDP-N-acetylmuramoyl-tripeptide--D-alanyl-D-alanine ligase: ADJ76_02080.
UDP-N-acetylmuramoyl-L-alanyl-D-glutamyl-6-carboxy-L-lysyl-D-alanyl-D-alanine + di-trans,poly-cis-Undecaprenyl phosphate => Undecaprenyl-diphospho-N-acetylmuramoyl-L-alanyl-D-glutamyl-meso-2,6-diaminopimeloyl-D-alanyl-D-alanine. UDP-N-acetylmuramoyl-L-alanyl-D-glutamyl-6-carboxy-L-lysyl-D-alanyl-D-alanine + di-trans,poly-cis-Undecaprenyl phosphate <=> UMP + Undecaprenyl-diphospho-N-acetylmuramoyl-L-alanyl-D-glutamyl-meso-2,6-diaminopimeloyl-D-alanyl-D-alanine (R05630, EC 2.7.8.13). Catalysed by phospho-N-acetylmuramoyl-pentapeptide-transferase: ADJ76_02085.
Undecaprenyl-diphospho-N-acetylmuramoyl-L-alanyl-D-glutamyl-meso-2,6-diaminopimeloyl-D-alanyl-D-alanine => Undecaprenyl-diphospho-N-acetylmuramoyl-(N-acetylglucosamine)-L-alanyl-D-glutamyl-meso-2,6-diaminopimeloyl-D-alanyl-D-alanine. Undecaprenyl-diphospho-N-acetylmuramoyl-L-alanyl-D-glutamyl-meso-2,6-diaminopimeloyl-D-alanyl-D-alanine + UDP-N-acetyl-alpha-D-glucosamine <=> Undecaprenyl-diphospho-N-acetylmuramoyl-(N-acetylglucosamine)-L-alanyl-D-glutamyl-meso-2,6-diaminopimeloyl-D-alanyl-D-alanine + UDP (R05032, EC 2.4.1.227). Catalysed by UDP-N-acetylglucosamine--N-acetylmuramyl-(pentapeptide) pyrophosphoryl-undecaprenol N-acetylglucosamine transferase: ADJ76_02100.
UDP-N-acetyl-3-(1-carboxyvinyl)-D-glucosamine => UDP-N-acetylmuramate. UDP-N-acetylmuramate + NADP+ <=> UDP-N-acetyl-3-(1-carboxyvinyl)-D-glucosamine + NADPH + H+ (R03192, EC 1.3.1.98). Catalysed by UDP-N-acetylmuramate dehydrogenase: ADJ76_06050.
D-Alanine <=> D-Alanyl-D-alanine. ATP + 2 D-Alanine <=> ADP + Orthophosphate + D-Alanyl-D-alanine (R01150, EC 6.3.2.4). Catalysed by D-alanine-D-alanine ligase: ADJ76_04530, ADJ76_07750.
trans,trans-Farnesyl diphosphate => di-trans,poly-cis-Undecaprenyl diphosphate. trans,trans-Farnesyl diphosphate + 8 Isopentenyl diphosphate <=> di-trans,poly-cis-Undecaprenyl diphosphate + 8 Diphosphate (R06447, EC 2.5.1.31). Catalysed by undecaprenyl diphosphate synthase: ADJ76_04775.

Other genes on the map
ADJ76_02095: cell division protein FtsW [K03588; EC 2.4.99.28]
ADJ76_07290: cell division protein [K03588; EC 2.4.99.28]
ADJ76_02075: penicillin-binding protein [K03587; EC 3.4.16.4]
ADJ76_07295: peptidase [K05364]
ADJ76_06500: D-alanyl-D-alanine carboxypeptidase [K07259; EC 3.4.16.4, 3.4.21.-]
